Pathway: Phosphonate and phosphinate metabolism - Pyruvatibacter mobilis
KEGG pathway pmob00440
Organism: Pyruvatibacter mobilis (Prokaryotes > Bacteria > Alphaproteobacteria > Pyruvatibacter)
Projected from a reference pathway through KEGG orthologs, so not all of it need apply to this organism.
Class: Metabolism > Metabolism of other amino acids

Natural products containing carbon-phosphorous bonds, so-called C-P compounds, are derivatives of phosphonate and phosphinate with substitution of alkyl group for hydrogen of phosphorus-hydrogen bonds. C-P compounds have been found in many organisms, but only protists and bacteria, mostly Actinobacteria, have biosynthetic capacity. A common reaction in the biosynthetic pathway is C-P bond forming reaction from phosphoenolpyruvate (PEP) to phosphonopyruvate (PnPy) catalyzed by PEP phosphomutase. 2-Aminoethylphosphonate (AEP) is the most abundant C-P compound in the natural world. AEP derivatives include phosphonoprotein, phosphonoglycan, and phosphonolipid. Other known C-P compounds are bioactive substances used in medicine (antibiotics) and agriculture (herbicide) such as fosfomycin, FR-33289, rhizocticin, and bialaphos.

## Reactions
* Phosphonoacetaldehyde => Acetaldehyde. Phosphonoacetaldehyde + H2O <=> Acetaldehyde + Orthophosphate (R00747, EC 3.11.1.1). Catalysed by phosphonoacetaldehyde hydrolase: HG718_11660.
* Demethylphosphinothricin => N-Acetyldemethylphosphinothricin. Demethylphosphinothricin + Acetyl-CoA <=> N-Acetyldemethylphosphinothricin + CoA (R08871, EC 2.3.1.183). Catalysed by phosphinothricin acetyltransferase: HG718_07830.
* L-Phosphinothricin => N-Acetylphosphinothricin. Acetyl-CoA + L-Phosphinothricin <=> CoA + N-Acetylphosphinothricin (R08938, EC 2.3.1.183). Catalysed by phosphinothricin acetyltransferase: HG718_07830.
* alpha-D-Ribose 1,2-cyclic phosphate 5-phosphate => D-Ribose 1,5-bisphosphate. alpha-D-Ribose 1,2-cyclic phosphate 5-phosphate + H2O <=> D-Ribose 1,5-bisphosphate (R10205, EC 3.1.4.55). Catalysed by phosphoribosyl 1,2-cyclic phosphate phosphodiesterase: HG718_07005.
